Organism: Ramphastos sulfuratus. Proteins placed by automatic annotation (unreviewed entries).

Sub-pathway: L-glutamate 5-semialdehyde from L-glutamate
Step 2 of 2: glutamate-5-semialdehyde dehydrogenase (EC 1.2.1.41). Genes: Aldh18a1 (RAMSUL_R06752, A0A852CAU3)
  L-glutamate 5-semialdehyde + phosphate + NADP(+) = L-glutamyl 5-phosphate + NADPH + H(+) [RHEA:19541]

Sub-pathway: L-glutamate 5-semialdehyde from L-ornithine
Step 1 of 1: ornithine aminotransferase (EC 2.6.1.13). Genes: Oat (RAMSUL_R08078, A0A852CJZ8)
  a 2-oxocarboxylate + L-ornithine = L-glutamate 5-semialdehyde + an L-alpha-amino acid [RHEA:13877]
  L-ornithine + 2-oxoglutarate = L-glutamate 5-semialdehyde + L-glutamate [RHEA:25160]

Sub-pathway: L-proline from L-glutamate 5-semialdehyde
Step 1 of 1: pyrroline-5-carboxylate reductase (EC 1.5.1.2). Genes: Pycr2 (RAMSUL_R04469, A0A852CBT6), Pycr3 (RAMSUL_R00580, A0A852CE48)
  L-proline + NADP(+) = (S)-1-pyrroline-5-carboxylate + NADPH + 2 H(+) [RHEA:14109]
  L-proline + NAD(+) = (S)-1-pyrroline-5-carboxylate + NADH + 2 H(+) [RHEA:14105]

Pathway: L-proline biosynthesis (amino-acid biosynthesis) in Ramphastos sulfuratus.
